Organism: Beta vulgaris subsp. vulgaris
Source: MapMan bin assignment (MapMan store resource 534)

Genes assigned to this bin (2):
- bv3_052510_xzdh
- bv8_182930_hzgp

MapMan bin: Phytohormone action > signalling peptides > CRP (cysteine-rich-peptide) category > EC1-peptide activity > EC1-precursor polypeptide
Identifier: 11.10.2.5.1
Parent bin: Phytohormone action > signalling peptides > CRP (cysteine-rich-peptide) category > EC1-peptide activity
